Cysteine Metabolism in Bacillus caseinilyticus SP
Subsystem of EMBL GEMs Bacillus caseinilyticus SP, a genome-scale metabolic model of Bacillus caseinilyticus SP. It holds 12 reactions and 19 genes.
The model file names no subsystems; reactions are grouped by the subsystem or pathway that their identifiers have in BiGG, VMH, KEGG or MetaCyc, so a group may be only a fragment of its pathway.

- Cys-Gly + H2O => L-Cysteine + Glycine in the cytosol. Alanyl aminopeptidase (cys-gly) (EC 3.4.13.18), encoded by WP_090890882.1.
- O-Acetyl-L-serine + Reduced thioredoxin + Thiosulfate <=> Acetate + L-Cysteine + H+ + Sulfite + Oxidized thioredoxin in the cytosol. Cysteine synthase  Thiosulfate (EC 2.5.1.47, 2.5.1.49, 4.2.99.8), encoded by WP_090893144.1.
- L-Cysteine + H2O => Hydrogen sulfide + Ammonium + Pyruvate in the cytosol. Cysteine Desulfhydrase (EC 4.4.1.8), encoded by WP_090885033.1 or WP_090885944.1 or WP_090892096.1.
- O-Acetyl-L-serine + Hydrogen sulfide => Acetate + L-Cysteine + H+ in the cytosol. Cysteine synthase (EC 2.5.1.65), encoded by WP_090886767.1 or WP_090887719.1 or WP_090890981.1 or WP_090892945.1.
- L-Cysteine => L-Alanine + Sulfur in the cytosol. Cysteine desulfurase, encoded by WP_090890202.1.
- O-Acetyl-L-serine + Hydrogen sulfide => Acetate + L-Cysteine in the cytosol. Cysteine synthase (EC 2.5.1.47, 2.5.1.65), encoded by WP_090893144.1.
- ATP + GTP + H2O + Sulfate => Adenosine 5'-phosphosulfate + GDP + Phosphate + Diphosphate in the cytosol. Sulfate adenyltransferase (EC 2.7.7.4), encoded by WP_090892779.1.
- Adenosine 5'-phosphosulfate + ATP => ADP + H+ + 3'-Phosphoadenylyl sulfate in the cytosol. Adenylyl-sulfate kinase (EC 2.7.1.25), encoded by WP_090891090.1 or WP_090892865.1.
- 3'-Phosphoadenylyl sulfate + Reduced thioredoxin => 2 H+ + Adenosine 3',5'-bisphosphate + Sulfite + Oxidized thioredoxin in the cytosol. Phosphoadenylyl-sulfate reductase (thioredoxin) (EC 1.8.4.8), encoded by WP_090891094.1 or WP_090892248.1.
- H2O + Adenosine 3',5'-bisphosphate => AMP + Phosphate in the cytosol. 3',5'-bisphosphate nucleotidase (EC 3.1.3.7), no gene assigned.
- Acetyl-CoA + L-Serine <=> O-Acetyl-L-serine + CoA in the cytosol. Serine O-acetyltransferase (EC 2.3.1.30), encoded by WP_090889503.1 or WP_090892758.1.
- O-Acetyl-L-serine + Thiosulfate => Acetate + S-Sulfo-L-cysteine in the cytosol. O-acetyl-L-serine sulfhydrylase (EC 2.5.1.47), encoded by WP_090887161.1 or WP_090891078.1 or WP_090893144.1.

Genes: WP_090891090.1, WP_090892865.1, WP_090893144.1, WP_090890882.1, WP_090885033.1, WP_090885944.1, WP_090892096.1, WP_090890202.1, WP_090886767.1, WP_090887719.1, WP_090890981.1, WP_090892945.1, WP_090891094.1, WP_090892248.1, WP_090892779.1, WP_090889503.1, WP_090892758.1, WP_090887161.1, WP_090891078.1